Phenylalanine metabolism in Paracoccidioides brasiliensis (strain ATCC MYA-826 / Pb01)
Subsystem of Path2Models BMID000000142134, a genome-scale metabolic model of Paracoccidioides brasiliensis (strain ATCC MYA-826 / Pb01). It holds 11 reactions and 17 genes.
The model assigns no subsystems; reactions are grouped by the KEGG pathway of their KEGG reaction, so a group may be only a fragment of its pathway. Arrows are two-way because the pipeline did not curate directions.

- CO(2) + (2-hydroxyphenyl)acetate <=> keto-phenylpyruvate + dioxygen in the intracellular. Phenylpyruvate:oxygen oxidoreductase (hydroxylating,decarboxylating) (EC 1.13.11.27), encoded by PAAG_02615 or PAAG_08166 or PAAG_09037. KEGG R01372.
- H2O + dioxygen + phenylethylamine <=> NH4(+) + hydrogen peroxide + phenylacetaldehyde in the intracellular. Phenethylamine:oxygen oxidoreductase (deaminating) (EC 1.4.3.21, 1.4.3.22, 1.4.3.4, 1.4.3.6), encoded by PAAG_02222 or PAAG_08658. KEGG R02613.
- H(+) + H2O + 2-phenylacetamide <=> H(+) + NH4(+) + phenylacetate in the intracellular. 2-phenylacetamide amidohydrolase (EC 3.5.1.4), encoded by PAAG_01184 or PAAG_04596 or PAAG_05161 or PAAG_06658. KEGG R02540.
- H2O + NAD(+) + L-phenylalanine <=> H(+) + NADH(2-) + NH4(+) + keto-phenylpyruvate in the intracellular. L-phenylalanine:NAD+ oxidoreductase (deaminating) (EC 1.4.1.20, 1.4.1.9), encoded by PAAG_02180 or PAAG_02603 or PAAG_05743 or PAAG_06506. KEGG R00688.
- H2O + (2-hydroxyphenyl)acetate + NAD(+) <=> H(+) + NADH(2-) + dioxygen + phenylacetate in the intracellular. R05487 (EC 1.14.13.-), encoded by PAAG_08664. KEGG R05487.
- H(+) + NADH(2-) + 3-oxoadipyl-CoA(5-) <=> 3-hydroxyadipyl-CoA + NAD(+) in the intracellular. (S)-3-hydroxyacyl-CoA:NAD+ oxidoreductase (EC 1.1.1.157, 1.1.1.35), encoded by PAAG_06329. KEGG R06941.
- H2O + 2,3-didehydroadipoyl-CoA <=> 3-hydroxyadipyl-CoA in the intracellular. (3S)-3-hydroxyacyl-CoA hydro-lyase (EC 4.2.1.17), encoded by PAAG_06309. KEGG R06942.
- H2O + dioxygen + L-phenylalanine <=> NH4(+) + keto-phenylpyruvate + hydrogen peroxide in the intracellular. L-Phenylalanine:oxygen oxidoreductase (deaminating) (EC 1.4.3.2), encoded by PAAG_02180 or PAAG_02603 or PAAG_05743 or PAAG_06506. KEGG R00689.
- 2-oxoglutarate + L-phenylalanine <=> keto-phenylpyruvate + L-glutamate in the intracellular. L-Phenylalanine:2-oxoglutarate aminotransferase (EC 2.6.1.1, 2.6.1.24, 2.6.1.42, 2.6.1.5, 2.6.1.57, 2.6.1.58, 2.6.1.60, 2.6.1.7, 2.6.1.9), encoded by PAAG_05743 or PAAG_02180 or PAAG_02603 or PAAG_06506. KEGG R00694.
- keto-phenylpyruvate <=> keto-phenylpyruvate in the intracellular. Phenylpyruvate keto-enol-isomerase (EC 5.3.2.1), encoded by PAAG_01158. KEGG R01378.
- pyruvate + L-phenylalanine <=> keto-phenylpyruvate + L-alanine zwitterion in the intracellular. L-phenylalanine:pyruvate aminotransferase (EC 2.6.1.58), encoded by PAAG_02180 or PAAG_02603 or PAAG_05743 or PAAG_06506. KEGG R00692.